Cholesterol metabolism in Nannospalax galili

Class: Steroid metabolism. Proteins placed by automatic annotation (unreviewed entries).

Member: ferredoxin--NAD(P)(+) reductase (naphthalene dioxygenase ferredoxin-specific) (EC 1.18.1.7); ferredoxin--NADP(+) reductase (EC 1.18.1.2); adrenodoxin-NADP(+) reductase (EC 1.18.1.6). Genes: Fdxr (A0A8C6WA55)
  2 reduced [2Fe-2S]-[ferredoxin] + NADP(+) + H(+) = 2 oxidized [2Fe-2S]-[ferredoxin] + NADPH [RHEA:20125]
  2 reduced [adrenodoxin] + NADP(+) + H(+) = 2 oxidized [adrenodoxin] + NADPH [RHEA:42312]
Member: cholesterol monooxygenase (side-chain-cleaving) (EC 1.14.15.6). Genes: LOC103736867 (A0A8C6S1C4)
  (22R)-hydroxycholesterol + 2 reduced [adrenodoxin] + O2 + 2 H(+) = (20R,22R)-20,22-dihydroxycholesterol + 2 oxidized [adrenodoxin] + H2O [RHEA:34339]
  (20R,22R)-20,22-dihydroxycholesterol + 2 reduced [adrenodoxin] + O2 + 2 H(+) = 4-methylpentanal + pregnenolone + 2 oxidized [adrenodoxin] + 2 H2O [RHEA:34343]
  2 reduced [adrenodoxin] + cholesterol + O2 + 2 H(+) = (22R)-hydroxycholesterol + 2 oxidized [adrenodoxin] + H2O [RHEA:34335]
  6 reduced [adrenodoxin] + cholesterol + 3 O2 + 6 H(+) = 4-methylpentanal + pregnenolone + 6 oxidized [adrenodoxin] + 4 H2O [RHEA:35739]
Member: cholesterol monooxygenase (side-chain-cleaving) (EC 1.14.15.6). Genes: LOC103736867 (A0A8C6S0J7)
  (22R)-hydroxycholesterol + 2 reduced [adrenodoxin] + O2 + 2 H(+) = (20R,22R)-20,22-dihydroxycholesterol + 2 oxidized [adrenodoxin] + H2O [RHEA:34339]
  6 reduced [adrenodoxin] + cholesterol + 3 O2 + 6 H(+) = 4-methylpentanal + pregnenolone + 6 oxidized [adrenodoxin] + 4 H2O [RHEA:35739]
  2 reduced [adrenodoxin] + cholesterol + O2 + 2 H(+) = (22R)-hydroxycholesterol + 2 oxidized [adrenodoxin] + H2O [RHEA:34335]
  (20R,22R)-20,22-dihydroxycholesterol + 2 reduced [adrenodoxin] + O2 + 2 H(+) = 4-methylpentanal + pregnenolone + 2 oxidized [adrenodoxin] + 2 H2O [RHEA:34343]
Member: cholesterol monooxygenase (side-chain-cleaving) (EC 1.14.15.6). Genes: LOC103736867 (A0A8C6S1A1)
  (20R,22R)-20,22-dihydroxycholesterol + 2 reduced [adrenodoxin] + O2 + 2 H(+) = 4-methylpentanal + pregnenolone + 2 oxidized [adrenodoxin] + 2 H2O [RHEA:34343]
  6 reduced [adrenodoxin] + cholesterol + 3 O2 + 6 H(+) = 4-methylpentanal + pregnenolone + 6 oxidized [adrenodoxin] + 4 H2O [RHEA:35739]
  (22R)-hydroxycholesterol + 2 reduced [adrenodoxin] + O2 + 2 H(+) = (20R,22R)-20,22-dihydroxycholesterol + 2 oxidized [adrenodoxin] + H2O [RHEA:34339]
  2 reduced [adrenodoxin] + cholesterol + O2 + 2 H(+) = (22R)-hydroxycholesterol + 2 oxidized [adrenodoxin] + H2O [RHEA:34335]
Member: glucosylceramidase (EC 3.2.1.45); galactosylceramidase (EC 3.2.1.46). Genes: Gba1 (A0A8C6R2K6)
  1-(beta-D-galactosyl)-N-dodecanoylsphing-4-enine + cholesterol = cholesteryl 3-beta-D-galactoside + N-dodecanoylsphing-4-enine [RHEA:70255]
  beta-D-glucosyl-N-(9Z-octadecenoyl)-sphing-4E-enine + cholesterol = N-(9Z-octadecenoyl)-sphing-4-enine + cholesteryl 3-beta-D-glucoside [RHEA:58324]
  a beta-D-glucosyl-(1<->1')-N-acylsphing-4-enine + H2O = an N-acylsphing-4-enine + D-glucose [RHEA:13269]
  a beta-D-galactosyl-(1<->1')-N-acylsphing-4-enine + H2O = D-galactose + an N-acylsphing-4-enine [RHEA:14297]
  cholesteryl 3-beta-D-glucoside + H2O = cholesterol + D-glucose [RHEA:11956]
  a beta-D-galactosyl-(1<->1')-N-acylsphing-4-enine + cholesterol = cholesteryl 3-beta-D-galactoside + an N-acylsphing-4-enine [RHEA:70235]
  a beta-D-glucosyl-(1<->1')-N-acylsphing-4-enine + cholesterol = cholesteryl 3-beta-D-glucoside + an N-acylsphing-4-enine [RHEA:58264]
  beta-D-xylosyl-(1<->1')-N-(9Z-octadecenoyl)-sphing-4-enine + cholesterol = cholesteryl 3-beta-D-xyloside + N-(9Z-octadecenoyl)-sphing-4-enine [RHEA:70251]
  beta-D-glucosyl-(1<->1)-N-octadecanoylsphing-4-enine + cholesterol = cholesteryl 3-beta-D-glucoside + N-octadecanoylsphing-4-enine [RHEA:70311]
  beta-D-glucosyl-N-octanoylsphing-4E-enine + cholesterol = N-octanoylsphing-4-enine + cholesteryl 3-beta-D-glucoside [RHEA:70303]
  beta-D-glucosyl-(1<->1')-N-(15Z-tetracosenoyl)-sphing-4-enine + cholesterol = N-(15Z-tetracosenoyl)-sphing-4-enine + cholesteryl 3-beta-D-glucoside [RHEA:70315]
  a beta-D-xylosyl-(1<->1')-N-acylsphing-4-enine + cholesterol = cholesteryl 3-beta-D-xyloside + an N-acylsphing-4-enine [RHEA:70239]
  beta-D-glucosyl-N-dodecanoylsphing-4-enine + cholesterol = N-dodecanoylsphing-4-enine + cholesteryl 3-beta-D-glucoside [RHEA:70307]
Other members. Genes: Star (A0A8C6QA15), LOC103735458 (A0A8C6W3D4)
